Pathway: Glutathione metabolism - Malaciobacter pacificus
KEGG pathway apai00480
Organism: Malaciobacter pacificus (Prokaryotes > Bacteria > Campylobacterota > Malaciobacter)
Derived from the reference map by orthology, which does not show that the pathway is active here.
Class: Metabolism > Metabolism of other amino acids

Reactions
- 5-Oxoproline => L-Glutamate. ATP + 5-Oxoproline + 2 H2O <=> ADP + Orthophosphate + L-Glutamate (R00251, EC 3.5.2.9). Catalysed by 5-oxoprolinase (ATP-hydrolysing) subunit A: APAC_0929.
- Glutathione => Glutathione disulfide. Hydrogen peroxide + 2 Glutathione <=> Glutathione disulfide + 2 H2O (R00274, EC 1.11.1.9). Catalysed by glutathione peroxidase: APAC_0825.
- Cys-Gly => Glycine + L-Cysteine. Cys-Gly + H2O <=> L-Cysteine + Glycine (R00899, EC 3.4.11.1, 3.4.13.-). Catalysed by leucyl aminopeptidase: APAC_0367, APAC_0762; dipeptidase D: pepD (APAC_1569).
- R-S-Cysteinylglycine => S-Substituted L-cysteine + Glycine. R-S-Cysteinylglycine + H2O <=> S-Substituted L-cysteine + Glycine (R04951, EC 3.4.11.1, 3.4.13.-). Catalysed by leucyl aminopeptidase: APAC_0367, APAC_0762; dipeptidase D: pepD.
- NADP+ => NADPH. Isocitrate + NADP+ <=> 2-Oxoglutarate + CO2 + NADPH + H+ (R00267, EC 1.1.1.42). Catalysed by isocitrate dehydrogenase: icd (APAC_1279).
- NADP+ => NADPH. beta-D-Glucose 6-phosphate + NADP+ <=> D-Glucono-1,5-lactone 6-phosphate + NADPH + H+ (R02736, EC 1.1.1.363, 1.1.1.49). Catalysed by glucose-6-phosphate 1-dehydrogenase: zwf (APAC_2015).
- Putrescine => Spermidine. S-Adenosylmethioninamine + Putrescine <=> 5'-Methylthioadenosine + Spermidine (R01920, EC 2.5.1.16). Catalysed by spermidine synthase: speE (APAC_0129).
- Cadaverine => Aminopropylcadaverine. S-Adenosylmethioninamine + Cadaverine <=> 5'-Methylthioadenosine + Aminopropylcadaverine (R08359, EC 2.5.1.16). Catalysed by spermidine synthase: speE.
